A KEGG organism pathway
Organism: Loxodonta africana (African savanna elephant) (Eukaryotes > Animals > Mammals > Proboscidea)
The steps and any description are KEGG's general ones. This genome's genes are matched to them by orthology.

## Genes
* EIF2S1 (100658479): eukaryotic translation initiation factor 2 subunit 1 isoform X1 [K03237]
* EIF2S2 (100664374): eukaryotic translation initiation factor 2 subunit 2 [K03238]
* EIF2B1 (100672086): translation initiation factor eIF-2B subunit alpha [K03239]
* EIF2B5 (100661355): translation initiation factor eIF-2B subunit epsilon [K03240]
* EIF2B3 (100659935): translation initiation factor eIF-2B subunit gamma [K03241]
* EIF2S3 (100654434): translation initiation factor 2 subunit 3 [K03242]
* EIF2B4 (100656969): translation initiation factor eIF-2B subunit delta [K03680]
* EIF2B2 (100675367): translation initiation factor eIF-2B subunit beta [K03754]
* HSPA9 (100672393): stress-70 protein, mitochondrial [K04043]
* HSPD1 (100665291): 60 kDa heat shock protein, mitochondrial [K04077; EC 5.6.1.7]
* HSP90AB1 (100656361): heat shock protein HSP 90-beta [K04079]
* HSP90AA1 (100676217): LOW QUALITY PROTEIN: heat shock protein HSP 90-alpha [K04079]
* ATF4 (100662521): cyclic AMP-dependent transcription factor ATF-4 isoform X2 [K04374]
* DDIT3 (100660941): DNA damage-inducible transcript 3 protein isoform X2 [K04452]
* 104846102: tumor necrosis factor receptor superfamily member 10B-like isoform X1 [K04722]
* 104846103: tumor necrosis factor receptor superfamily member 10A-like isoform X1 [K04722]
* PPP1CB (100660199): serine/threonine-protein phosphatase PP1-beta catalytic subunit [K06269; EC 3.1.3.16]
* PPP1CC (100671604): serine/threonine-protein phosphatase PP1-gamma catalytic subunit [K06269; EC 3.1.3.16]
* PPP1CA (100673814): LOW QUALITY PROTEIN: serine/threonine-protein phosphatase PP1-alpha catalytic subunit [K06269; EC 3.1.3.16]
* MTOR (100660112): LOW QUALITY PROTEIN: serine/threonine-protein kinase mTOR [K07203; EC 2.7.11.1]
* RPTOR (100657753): regulatory-associated protein of mTOR isoform X1 [K07204]
* CHAC1 (100671980): glutathione-specific gamma-glutamylcyclotransferase [K07232; EC 4.3.2.7]
* CHAC2 (104846607): glutathione-specific gamma-glutamylcyclotransferase [K07232; EC 4.3.2.7]
* MLST8 (100670071): target of rapamycin complex subunit LST8 [K08266]
* DDIT4 (100661709): LOW QUALITY PROTEIN: DNA damage-inducible transcript 4 protein [K08270]
* GABARAP (100658035): gamma-aminobutyric acid receptor-associated protein [K08341]
* GABARAPL1 (100659994): gamma-aminobutyric acid receptor-associated protein-like 1 [K08341]
* GABARAPL2 (100675686): gamma-aminobutyric acid receptor-associated protein-like 2 [K08341]
* LONP1 (100664035): LOW QUALITY PROTEIN: lon protease homolog, mitochondrial [K08675; EC 3.4.21.53]
* EIF2AK3 (100671700): LOW QUALITY PROTEIN: eukaryotic translation initiation factor 2-alpha kinase 3 [K08860; EC 2.7.11.1]
* ATF3 (100657310): cyclic AMP-dependent transcription factor ATF-3 [K09032]
* ATF5 (100667760): cyclic AMP-dependent transcription factor ATF-5 [K09044]
* HSPA5 (100664821): 78 kDa glucose-regulated protein [K09490; EC 5.6.1.10]
* PMAIP1 (100677531): phorbol-12-myristate-13-acetate-induced protein 1 [K10131]
* BBC3 (100671262): LOW QUALITY PROTEIN: bcl-2-binding component 3 [K10132]
* TELO2 (100667998): telomere length regulation protein TEL2 homolog isoform X2 [K11137]
* PPP1R15A (100660843): protein phosphatase 1 regulatory subunit 15A [K14019]
* AKT1S1 (100671446): proline-rich AKT1 substrate 1 isoform X2 [K16184]
* EIF2AK2 (100665908): interferon-induced, double-stranded RNA-activated protein kinase isoform X2 [K16195; EC 2.7.11.1]
* EIF2AK4 (100668004): eIF-2-alpha kinase GCN2 [K16196; EC 2.7.11.1]
* PPP1R15B (100657923): protein phosphatase 1 regulatory subunit 15B isoform X2 [K17558]
* TRIB3 (100654509): tribbles homolog 3 [K19518]
* GRB10 (100656282): growth factor receptor-bound protein 10 isoform X1 [K20064]
* DEPTOR (100660668): LOW QUALITY PROTEIN: DEP domain-containing mTOR-interacting protein [K20402]
* TTI1 (100677361): TELO2-interacting protein 1 homolog isoform X1 [K20403]
* FGF21 (100661893): LOW QUALITY PROTEIN: fibroblast growth factor 21 [K22429]
* CHCHD2 (100669311): coiled-coil-helix-coiled-coil-helix domain-containing protein 2 [K22758]
* CHCHD10 (100667433): coiled-coil-helix-coiled-coil-helix domain-containing protein 10, mitochondrial [K22759]
* OMA1 (100660103): metalloendopeptidase OMA1, mitochondrial [K23010; EC 3.4.24.-]

The pathway described above: Integrated stress response (ISR) signaling pathway - Loxodonta africana (African savanna elephant)
KEGG pathway lav04156
Class: Cellular Processes > Cell growth and death
